tyrosine degradation I

Organism: Salvia hispanica
Source: Plant Reactome R-SHI-1119506

Inferred computationally, by protein orthology, from the curated rice pathway; names of forms and residue numbers follow that pathway's proteins.

Parent pathway: Amino acid catabolism

Steps, following the curated links (steps without a link are placed after those that make their inputs):

Step 1: Tyrosine aminotransferase
Reaction: L-Tyr + 2OG -> L-Glu + HPP
Compartment: cytosol
Catalyst: Homologues of aminotransferase / tyrosine transaminase, L-tyrosine:2-oxoglutarate transaminase activity (EC 2.6.1.5)
Where:
  L-Tyr = L-tyrosine zwitterion
  2OG = 2-oxoglutarate(2-)
  L-Glu = L-glutamate(1-)
  HPP = 3-(4-hydroxyphenyl)pyruvate
  Homologues of aminotransferase / tyrosine transaminase = any of g42396, g34983, g42397, g42395, g42402, g42403
Followed by: step 2

Step 2: Conversion of HPP to HGTA
Reaction: HPP + O2 -> CO2 + HGTA
Compartment: cytosol
Catalyst: g42144, 4-hydroxyphenylpyruvate dioxygenase activity (EC 1.13.11.27)
Where:
  HGTA = homogentisate
Followed by: step 3
Leads on, in another pathway, to: Conversion of HGTA to MPBQ (in Vitamin E biosynthesis)

Step 3: Homogentisate 1,2-dioxygenase
Reaction: O2 + HGTA -> 4MAA
Compartment: cytosol
Catalyst: g35336, homogentisate 1,2-dioxygenase activity (EC 1.13.11.5)
Where:
  4MAA = 4-maleylacetoacetate
Followed by: step 4

Step 4: Maleylacetoacetate isomerase
Reaction: 4MAA -> 4FAA
Compartment: cytosol
Catalyst: g21235, maleylacetoacetate isomerase activity (EC 5.2.1.2)
Where:
  4FAA = 4-fumarylacetoacetate(2-)
Followed by: step 5

Step 5: Fumarylacetoacetase
Reaction: H2O + 4FAA -> fumarate + ACA
Compartment: mitochondrion
Catalyst: fumarylacetoacetase, fumarylacetoacetase activity (EC 3.7.1.2)
Where:
  fumarate = fumaric acid
  ACA = acetoacetic acid
  fumarylacetoacetase = any of Homologues of fumarylacetoacetase, g47944
  Homologues of fumarylacetoacetase = any of g36862, g26676

Step 6: Tyrosine aminotransferase
Reaction: L-Tyr [plastid] + 2OG [plastid stroma] -> L-Glu [plastid stroma] + p-hydroxyphenylpyruvate [plastid]
Catalyst: g19974 [plastid], L-tyrosine:2-oxoglutarate transaminase activity (EC 2.6.1.5)
Where:
  p-hydroxyphenylpyruvate = 4-hydroxyphenylpyruvic acid

Members (13): g19974, g21235, g26676, g34983, g35336, g36862, g42144, g42395, g42396, g42397, g42402, g42403, g47944